A KEGG organism pathway
Organism: Cyanistes caeruleus (blue tit) (Eukaryotes > Animals > Birds > Passeriformes)
Genes are placed on KEGG's reference pathway by orthology. The organism may not use every step.

Reactions:
  Thiamin monophosphate => Thiamine. Thiamin monophosphate + H2O <=> Thiamine + Orthophosphate (R02135, EC 3.1.3.1, 3.1.3.2). Catalysed by alkaline phosphatase: ALPI (111933403), 111933413, ALPL (111938447); low molecular weight phosphotyrosine protein phosphatase: 111927626, ACP1 (111926042).
  Thiamine => Thiamin diphosphate. ATP + Thiamine <=> AMP + Thiamin diphosphate (R00619, EC 2.7.6.2). Catalysed by thiamine pyrophosphokinase: TPK1 (111923654).
  Thiamin diphosphate => Thiamin monophosphate. Thiamin diphosphate + H2O <=> Thiamin monophosphate + Orthophosphate (R00615, EC 3.6.1.15). Catalysed by nucleoside-triphosphatase: NTPCR (111927071).
  Thiamin diphosphate => Thiamin triphosphate. Thiamin diphosphate + ADP <=> Thiamin triphosphate + AMP (R11319, EC 2.7.4.3). Catalysed by adenylate kinase: AK5 (111933163), AK7 (111929546), AK4 (111932886), AK1 (111936952), AK8 (111937021), AK2 (111944897).
  [Enzyme]-cysteine + L-Cysteine => [Enzyme]-S-sulfanylcysteine. [Enzyme]-cysteine + L-Cysteine <=> [Enzyme]-S-sulfanylcysteine + L-Alanine (R07460, EC 2.8.1.7). Catalysed by cysteine desulfurase: NFS1 (111938366).

This pathway is Thiamine metabolism - Cyanistes caeruleus (blue tit).
KEGG pathway ccae00730
Class: Metabolism > Metabolism of cofactors and vitamins
